A KEGG organism pathway
Organism: Tritonibacter scottomollicae (Prokaryotes > Bacteria > Alphaproteobacteria > Tritonibacter)
The steps and any description are KEGG's general ones. This genome's genes are matched to them by orthology.

[Reaction sequence 1]
1. GTP => (8S)-3',8-Cyclo-7,8-dihydroguanosine 5'-triphosphate. GTP + S-Adenosyl-L-methionine + Reduced acceptor <=> (8S)-3',8-Cyclo-7,8-dihydroguanosine 5'-triphosphate + 5'-Deoxyadenosine + L-Methionine + Acceptor (R09394, EC 4.1.99.22). Catalysed by GTP 3',8-cyclase: moaA (R1T40_02455).
2. (8S)-3',8-Cyclo-7,8-dihydroguanosine 5'-triphosphate => Precursor Z. (8S)-3',8-Cyclo-7,8-dihydroguanosine 5'-triphosphate + H2O <=> Precursor Z + Diphosphate (R11372, EC 4.6.1.17). Catalysed by cyclic pyranopterin monophosphate synthase: moaC (R1T40_06185).
3. Precursor Z => Molybdopterin. Precursor Z + 2 Thiocarboxy-[sulfur-carrier protein] <=> Molybdopterin + 2 Sulfur-carrier protein (R09395, EC 2.8.1.12). Catalysed by molybdopterin synthase catalytic subunit: R1T40_13140.
4. Molybdopterin => Adenylated molybdopterin. ATP + Molybdopterin <=> Diphosphate + Adenylated molybdopterin (R09726, EC 2.7.7.75). Catalysed by molybdopterin adenylyltransferase: moaB (R1T40_13045).
5. Adenylated molybdopterin => Molybdoenzyme molybdenum cofactor. Adenylated molybdopterin + Molybdate <=> Molybdoenzyme molybdenum cofactor + AMP + H2O (R09735, EC 2.10.1.1). Catalysed by molybdopterin molybdotransferase: R1T40_06190, R1T40_12955.

[Reaction sequence 2 (genes listed for only part of it)]
1. GTP => Formamidopyrimidine nucleoside triphosphate. GTP + H2O <=> Formamidopyrimidine nucleoside triphosphate (R00428, EC 3.5.4.16). Catalysed by GTP cyclohydrolase IB: folE2 (R1T40_08765).
2. Formamidopyrimidine nucleoside triphosphate => 2,5-Diaminopyrimidine nucleoside triphosphate. Formamidopyrimidine nucleoside triphosphate + H2O <=> 2,5-Diaminopyrimidine nucleoside triphosphate + Formate (R05046, EC 3.5.4.16). Catalysed by GTP cyclohydrolase IB: folE2.
3. 2,5-Diaminopyrimidine nucleoside triphosphate <=> 2,5-Diamino-6-(5'-triphosphoryl-3',4'-trihydroxy-2'-oxopentyl)-amino-4-oxopyrimidine (R05048, EC 3.5.4.16). Catalysed by GTP cyclohydrolase IB: folE2.
4. 2,5-Diamino-6-(5'-triphosphoryl-3',4'-trihydroxy-2'-oxopentyl)-amino-4-oxopyrimidine => 7,8-Dihydroneopterin 3'-triphosphate. 7,8-Dihydroneopterin 3'-triphosphate + H2O <=> 2,5-Diamino-6-(5'-triphosphoryl-3',4'-trihydroxy-2'-oxopentyl)-amino-4-oxopyrimidine (R04639, EC 3.5.4.16). Catalysed by GTP cyclohydrolase IB: folE2.
5. 7,8-Dihydroneopterin 3'-triphosphate => Dihydroneopterin phosphate. Reaction R04638. No gene is listed for this step.
6. Dihydroneopterin phosphate => 7,8-Dihydroneopterin. Reaction R04621. No gene is listed for this step.
7. 7,8-Dihydroneopterin => 6-(Hydroxymethyl)-7,8-dihydropterin. 7,8-Dihydroneopterin <=> Glycolaldehyde + 6-(Hydroxymethyl)-7,8-dihydropterin (R03504, EC 4.1.2.25). Catalysed by 7,8-dihydroneopterin aldolase/epimerase/oxygenase: R1T40_10995.
8. 6-(Hydroxymethyl)-7,8-dihydropterin => 6-Hydroxymethyl-7,8-dihydropterin diphosphate. ATP + 6-(Hydroxymethyl)-7,8-dihydropterin <=> AMP + 6-Hydroxymethyl-7,8-dihydropterin diphosphate (R03503, EC 2.7.6.3). Catalysed by 2-amino-4-hydroxy-6-hydroxymethyldihydropteridine diphosphokinase: folK (R1T40_19030).
9. From the product of step 7: 6-(Hydroxymethyl)-7,8-dihydropterin => Dihydropteroate. 6-(Hydroxymethyl)-7,8-dihydropterin + 4-Aminobenzoate <=> Dihydropteroate + H2O (R03066, EC 2.5.1.15). Catalysed by dihydropteroate synthase: folP (R1T40_10990).
10. From the product of step 8: 6-Hydroxymethyl-7,8-dihydropterin diphosphate => Dihydropteroate. 6-Hydroxymethyl-7,8-dihydropterin diphosphate + 4-Aminobenzoate <=> Diphosphate + Dihydropteroate (R03067, EC 2.5.1.15). Catalysed by dihydropteroate synthase: folP.
11. Dihydropteroate => Dihydrofolate. ATP + Dihydropteroate + L-Glutamate <=> ADP + Orthophosphate + Dihydrofolate (R02237, EC 6.3.2.12, 6.3.2.17). Catalysed by dihydrofolate synthase / folylpolyglutamate synthase: R1T40_17460.
12. Dihydrofolate <=> Tetrahydrofolate. Tetrahydrofolate + NAD+ <=> Dihydrofolate + NADH + H+ (R00936, EC 1.5.1.3). Catalysed by dihydrofolate reductase: R1T40_07815. Alternatively: Tetrahydrofolate + NADP+ <=> Dihydrofolate + NADPH + H+ (R00939, EC 1.5.1.3). Catalysed by dihydrofolate reductase: R1T40_07815.

[Further reactions]
  GTP => 2,5-Diamino-6-(5-phospho-D-ribosylamino)pyrimidin-4(3H)-one. GTP + 4 H2O <=> Formate + 2,5-Diamino-6-(5-phospho-D-ribosylamino)pyrimidin-4(3H)-one + 2 Orthophosphate (R00425, EC 3.5.4.25). Catalysed by GTP cyclohydrolase II: ribA (R1T40_15395); 3,4-dihydroxy 2-butanone 4-phosphate synthase / GTP cyclohydrolase II: ribB (R1T40_10225).
  7,8-Dihydroneopterin => 7,8-Dihydroxanthopterin. 7,8-Dihydroneopterin + Oxygen <=> 7,8-Dihydroxanthopterin + Formate + Glycolaldehyde (R11037, EC 1.13.11.81). Catalysed by 7,8-dihydroneopterin aldolase/epimerase/oxygenase: R1T40_10995.
  7,8-Dihydroneopterin <=> 7,8-Dihydromonapterin (R11073, EC 5.1.99.8). Catalysed by 7,8-dihydroneopterin aldolase/epimerase/oxygenase: R1T40_10995.
  Dihydrofolate <=> Folate. Dihydrofolate + NAD+ <=> Folate + NADH + H+ (R02235, EC 1.5.1.3). Catalysed by dihydrofolate reductase: R1T40_07815.
  Folate => Tetrahydrofolate. Tetrahydrofolate + 2 NAD+ <=> Folate + 2 NADH + 2 H+ (R00937, EC 1.5.1.3). Catalysed by dihydrofolate reductase: R1T40_07815.
  Tetrahydrofolate <=> THF-L-glutamate. ATP + Tetrahydrofolate + L-Glutamate <=> ADP + Orthophosphate + THF-L-glutamate (R00942, EC 6.3.2.17). Catalysed by dihydrofolate synthase / folylpolyglutamate synthase: R1T40_17460.
  Folate => Tetrahydrofolate. Tetrahydrofolate + 2 NADP+ <=> Folate + 2 NADPH + 2 H+ (R00940, EC 1.5.1.3). Catalysed by dihydrofolate reductase: R1T40_07815.
  Dihydrofolate <=> Folate. Dihydrofolate + NADP+ <=> Folate + NADPH + H+ (R02236, EC 1.5.1.3). Catalysed by dihydrofolate reductase: R1T40_07815.
  4a-Hydroxytetrahydrobiopterin => Dihydrobiopterin. 4a-Hydroxytetrahydrobiopterin <=> Dihydrobiopterin + H2O (R04734, EC 4.2.1.96). Catalysed by 4a-hydroxytetrahydrobiopterin dehydratase: R1T40_13660.
  7,8-Dihydrobiopterin => Tetrahydrobiopterin. Tetrahydrobiopterin + NADP+ <=> 7,8-Dihydrobiopterin + NADPH + H+ (R11765, EC 1.5.1.3). Catalysed by dihydrofolate reductase: R1T40_07815.
  Molybdoenzyme molybdenum cofactor => Guanylyl molybdenum cofactor. Molybdoenzyme molybdenum cofactor + GTP <=> Guanylyl molybdenum cofactor + Diphosphate (R11581, EC 2.7.7.77). Catalysed by molybdenum cofactor guanylyltransferase: mobA (R1T40_12970).
  Chorismate => 4-Amino-4-deoxychorismate. Chorismate + L-Glutamine <=> 4-Amino-4-deoxychorismate + L-Glutamate (R01716, EC 2.6.1.85). Catalysed by para-aminobenzoate synthetase component I: R1T40_09285.
  4-Amino-4-deoxychorismate => 4-Aminobenzoate. 4-Amino-4-deoxychorismate <=> 4-Aminobenzoate + Pyruvate (R05553, EC 4.1.3.38). Catalysed by 4-amino-4-deoxychorismate lyase: R1T40_09280.
  THF-polyglutamate <=> THF-polyglutamate. ATP + THF-polyglutamate(n) + L-Glutamate <=> ADP + Orthophosphate + THF-polyglutamate(n+1) (R04241, EC 6.3.2.17). Catalysed by dihydrofolate synthase / folylpolyglutamate synthase: R1T40_17460.

The pathway described above: Folate biosynthesis - Tritonibacter scottomollicae
KEGG pathway tsco00790
Class: Metabolism > Metabolism of cofactors and vitamins

[Modules complete in this genome]
  Molybdenum cofactor biosynthesis, GTP => molybdenum cofactor (M00880)
